UDP-alpha-D-glucuronate biosynthesis in Herminiimonas fonticola

Class: Nucleotide-sugar biosynthesis. Proteins placed by automatic annotation (unreviewed entries).

Sub-pathway: UDP-alpha-D-glucuronate from UDP-alpha-D-glucose
Step 1 of 1: UDP-glucose 6-dehydrogenase (EC 1.1.1.22). Genes: EV677_2886 (A0A4R6G117)
  UDP-alpha-D-glucose + 2 NAD(+) + H2O = UDP-alpha-D-glucuronate + 2 NADH + 3 H(+) [RHEA:23596]
